Pathway: Starch and sucrose metabolism - Pseudoxanthomonas spadix
KEGG pathway psd00500
Organism: Pseudoxanthomonas spadix (Prokaryotes > Bacteria > other Gammaproteobacteria > Pseudoxanthomonas)
The steps and any description are KEGG's general ones. This genome's genes are matched to them by orthology.
Class: Metabolism > Carbohydrate metabolism

[Trehalose biosynthesis, D-glucose-1P => trehalose (module M00565, partly present)]
(1) D-Glucose 1-phosphate => ADP-glucose. Reaction R00948. No gene is listed for this step.
(2) ADP-glucose => Amylose. ADP-glucose + Amylose <=> ADP + Amylose (R02421, EC 2.4.1.21). Catalysed by starch synthase: glgA (DSC_14460).
(3) Amylose <=> Starch (R02110, EC 2.4.1.18). Catalysed by 1,4-alpha-glucan branching enzyme: DSC_13525, DSC_14455.
(4) Starch => Maltodextrin. Starch + n H2O <=> (n+1) Maltodextrin (R11261, EC 3.2.1.68). Catalysed by isoamylase: DSC_14430.
(5) Maltodextrin <=> 1-alpha-D-[(1->4)-alpha-D-Glucosyl](n-1)-alpha-D-glucopyranoside (R01824, EC 5.4.99.15). Catalysed by (1->4)-alpha-D-glucan 1-alpha-D-glucosylmutase: DSC_14440.
(6) 1-alpha-D-[(1->4)-alpha-D-Glucosyl](n-1)-alpha-D-glucopyranoside => alpha,alpha-Trehalose. 1-alpha-D-[(1->4)-alpha-D-Glucosyl](n-1)-alpha-D-glucopyranoside + H2O <=> alpha,alpha-Trehalose + Maltodextrin (R11256, EC 3.2.1.141). Catalysed by maltooligosyltrehalose trehalohydrolase: DSC_14450.

[Glycogen degradation, glycogen => glucose-6P (module M00855, partly present)]
(1) Starch => D-Glucose 1-phosphate. Starch + Orthophosphate <=> Amylose + D-Glucose 1-phosphate (R02111, EC 2.4.1.1). Catalysed by glycogen phosphorylase: DSC_13455; 4-alpha-glucanotransferase: DSC_14445.
(2) D-Glucose 1-phosphate <=> D-Glucose 6-phosphate (R08639, EC 5.4.2.2). Catalysed by phosphomannomutase / phosphoglucomutase: DSC_02545, DSC_00055.

[Further reactions]
* D-Glucose 1-phosphate => UDP-glucose. UTP + D-Glucose 1-phosphate <=> Diphosphate + UDP-glucose (R00289, EC 2.7.7.9). Catalysed by UTP--glucose-1-phosphate uridylyltransferase: DSC_10340.
* D-Glucose 1-phosphate => CDP-glucose. CTP + D-Glucose 1-phosphate <=> Diphosphate + CDP-glucose (R00956, EC 2.7.7.33). Catalysed by glucose-1-phosphate cytidylyltransferase: DSC_01885.
* D-Glucose => D-Glucose 6-phosphate. ATP + D-Glucose <=> ADP + D-Glucose 6-phosphate (R00299, EC 2.7.1.2). Catalysed by glucokinase: glk (DSC_07860), DSC_10705.
* alpha,alpha-Trehalose => D-Glucose. alpha,alpha-Trehalose + H2O <=> 2 D-Glucose (R00010, EC 3.2.1.28). Catalysed by alpha,alpha-trehalase: treA (DSC_15140).
* D-Glucose 6-phosphate <=> D-Fructose 6-phosphate (R00771, EC 5.3.1.9). Catalysed by glucose-6-phosphate isomerase: pgi (DSC_06880).
* UDP-glucose + D-Glucose 6-phosphate => alpha,alpha'-Trehalose 6-phosphate. UDP-glucose + alpha-D-Glucose 6-phosphate <=> UDP + alpha,alpha'-Trehalose 6-phosphate (R02737, EC 2.4.1.15). Catalysed by trehalose 6-phosphate synthase: DSC_14775.
* alpha,alpha'-Trehalose 6-phosphate => alpha,alpha-Trehalose. alpha,alpha'-Trehalose 6-phosphate + H2O <=> alpha,alpha-Trehalose + Orthophosphate (R02778, EC 3.1.3.12). Catalysed by trehalose 6-phosphate phosphatase: DSC_14765.
* alpha-Maltose 1-phosphate => Amylose. alpha-Maltose 1-phosphate + Amylose(n) <=> Orthophosphate + Amylose(n+2) (R09994, EC 2.4.99.16). Catalysed by starch synthase (maltosyl-transferring): DSC_13535.
* Cellobiose => D-Glucose. Cellobiose + H2O <=> 2 D-Glucose (R00306, EC 3.2.1.21). Catalysed by beta-glucosidase: DSC_06770, DSC_00885.
* Cellulose => Cellodextrin. Cellulose + H2O <=> Cellulose + Cellodextrin (R11307, EC 3.2.1.4). Catalysed by endoglucanase: DSC_02300, DSC_02295.
* Cellodextrin => Cellobiose + D-Glucose. Cellodextrin + (n-2) H2O <=> (n-2) D-Glucose + Cellobiose (R02887, EC 3.2.1.21). Catalysed by beta-glucosidase: DSC_06770, DSC_00885.
* Cellodextrin <=> Cellobiose (R11308, EC 3.2.1.4). Catalysed by endoglucanase: DSC_02300, DSC_02295.
* Starch => D-Glucose. Starch + H2O <=> D-Glucose + Starch (R01790, EC 3.2.1.3). Catalysed by glucoamylase: DSC_09960.
* Starch <=> Dextrin + Maltose (R02112, EC 3.2.1.1). Catalysed by maltose alpha-D-glucosyltransferase / alpha-amylase: DSC_13530.
* Maltose <=> alpha,alpha-Trehalose (R01557, EC 5.4.99.16). Catalysed by maltose alpha-D-glucosyltransferase / alpha-amylase: DSC_13530.
* Maltose => D-Glucose + Amylose. Amylose + n D-Glucose <=> n Maltose (R05196, EC 2.4.1.25). Catalysed by 4-alpha-glucanotransferase: DSC_14445.
* Dextrin => D-Glucose. Dextrin + H2O <=> D-Glucose + Dextrin (R01791, EC 3.2.1.3). Catalysed by glucoamylase: DSC_09960.
* Maltodextrin => Maltose. Maltodextrin + H2O <=> Maltose (R11262, EC 3.2.1.1). Catalysed by maltose alpha-D-glucosyltransferase / alpha-amylase: DSC_13530.
* beta-D-Glucoside => D-Glucose. beta-D-Glucoside + H2O <=> D-Glucose + ROH (R03527, EC 3.2.1.21). Catalysed by beta-glucosidase: DSC_06770, DSC_00885.
